# Growth hormone synthesis, secretion and action - Trachypithecus francoisi (Francois's langur)
KEGG pathway tfn04935
Organism: Trachypithecus francoisi (Francois's langur) (Eukaryotes > Animals > Mammals > Primates)
Genes are placed on KEGG's reference pathway by orthology. The organism may not use every step.
Class: Organismal Systems > Endocrine system

Interactions and regulation (reference wiring, genes placed by orthology)
  GHRH activates GHRHR.
  GHRHR activates 117068997 [GNAS]/117069000 [GNAS].
  117068997 [GNAS]/117069000 [GNAS] activates ADCY1 group (ADCY1, ADCY2, ADCY3, ADCY4, ADCY5, ADCY6, ADCY7, ADCY8, ADCY9, ADCY10, 117087180 [ADCY10]).
  ADCY1 group activates 3',5'-Cyclic AMP.
  3',5'-Cyclic AMP activates PRKACA/PRKACB/PRKACG.
  PRKACA/PRKACB/PRKACG activates CREB1 group (CREB1, ATF2, ATF4, CREB3L2, CREB3L3, CREB3L1, CREB3, CREB5, ATF6B) by phosphorylation.
  PRKACA/PRKACB/PRKACG indirectly activates CACNA1S group (CACNA1S, CACNA1D, CACNA1F, 117090701 [CACNA1C]).
  CREB1 group induces expression of POU1F1 and FOS.
  FOS induces expression of 117067429 [GH].
  POU1F1 induces expression of 117067429 [GH].
  SST activates SSTR1 group (SSTR1, SSTR2, SSTR3, SSTR5).
  SSTR1 group activates GNAI1/GNAI3/GNAI2.
  GNAI1/GNAI3/GNAI2 inhibits ADCY1 group.
  GHRL activates GHSR.
  GHSR activates GNAQ/GNA11.
  GHSR binds MRAP2.
  GNAQ/GNA11 activates PLCB4 group (PLCB4, PLCB1, PLCB2, PLCB3).
  PLCB4 group activates Diacylglycerol and D-myo-Inositol 1,4,5-trisphosphate.
  Diacylglycerol activates PRKCA/PRKCB/PRKCG.
  D-myo-Inositol 1,4,5-trisphosphate activates ITPR1/ITPR2/ITPR3.
  Calcium cation activates PRKCA/PRKCB/PRKCG.
  PRKCA/PRKCB/PRKCG activates CACNA1S group.
  117067429 [GH] activates GHR.
  GHR activates JAK2.
  JAK2 activates PLCG1/PLCG2, SHC1 group (SHC1, SHC2, SHC3, SHC4), STAT1 group (STAT1, STAT3, STAT5A, 117066965 [STAT5B]), IRS1/IRS2/IRS4 and PTK2.
  PLCG1/PLCG2 activates Diacylglycerol and D-myo-Inositol 1,4,5-trisphosphate.
  SHC1 group activates GRB2.
  GRB2 activates SOS1/SOS2.
  SOS1/SOS2 activates HRAS/NRAS.
  HRAS/NRAS activates RAF1/117084479 [RAF1].
  RAF1/117084479 [RAF1] activates MAP2K1/MAP2K2 by phosphorylation.
  MAP2K1/MAP2K2 activates MAPK3/MAPK1 by phosphorylation.
  MAPK3/MAPK1 induces expression of IGF1, JUNB, SOCS1/SOCS2/SOCS3, IGFALS, FOS and IGFBP3.
  IRS1/IRS2/IRS4 activates PIK3R1 group (PIK3R1, PIK3R2, PIK3R3, PIK3CA, PIK3CB, PIK3CD).
  PIK3R1 group activates AKT1/AKT3/AKT2.
  AKT1/AKT3/AKT2 inhibits GSK3B.
  AKT1/AKT3/AKT2 indirectly activates MTOR.
  MTOR induces expression of IGF1, JUNB, SOCS1/SOCS2/SOCS3, IGFALS, FOS and IGFBP3.
  GSK3B represses expression of IGF1, JUNB, SOCS1/SOCS2/SOCS3, IGFALS, FOS and IGFBP3.
  STAT1 group induces expression of IGF1, JUNB, SOCS1/SOCS2/SOCS3, IGFALS, FOS and IGFBP3.
  PTK2 activates BCAR1 and CRK/CRKL.
  CRK/CRKL activates MAP3K1.
  MAP3K1 activates MAP2K3/MAP2K4/MAP2K6 by phosphorylation.
  MAP2K3/MAP2K4/MAP2K6 activates MAPK9/MAPK8/MAPK10 and MAPK13 group (MAPK13, MAPK14, MAPK12, MAPK11) by phosphorylation.
  BCAR1 activates MAP3K1.

Genes
  PIK3CA (117083761): phosphatidylinositol 4,5-bisphosphate 3-kinase catalytic subunit alpha isoform isoform X1 [K00922; EC 2.7.1.153]
  PIK3CB (117084122): phosphatidylinositol 4,5-bisphosphate 3-kinase catalytic subunit beta isoform [K00922; EC 2.7.1.153]
  PIK3CD (117093348): phosphatidylinositol 4,5-bisphosphate 3-kinase catalytic subunit delta isoform isoform X1 [K00922; EC 2.7.1.153]
  PLCG1 (117068778): 1-phosphatidylinositol 4,5-bisphosphate phosphodiesterase gamma-1 isoform X1 [K01116; EC 3.1.4.11]
  PIK3R1 (117065206): phosphatidylinositol 3-kinase regulatory subunit alpha isoform X1 [K02649]
  PIK3R2 (117075022): phosphatidylinositol 3-kinase regulatory subunit beta [K02649]
  PIK3R3 (117092662): phosphatidylinositol 3-kinase regulatory subunit gamma isoform X1 [K02649]
  PRKCA (117067396): protein kinase C alpha type isoform X1 [K02677; EC 2.7.11.13]
  HRAS (117081688): GTPase HRas isoform X1 [K02833]
  GSK3B (117083458): glycogen synthase kinase-3 beta isoform X1 [K03083; EC 2.7.11.26]
  SOS1 (117062427): son of sevenless homolog 1 isoform X1 [K03099]
  SOS2 (117069667): LOW QUALITY PROTEIN: son of sevenless homolog 2 [K03099]
  SSTR1 (117069789): somatostatin receptor 1 [K04217]
  SSTR2 (117066615): somatostatin receptor 2 [K04218]
  SSTR3 (117070025): somatostatin receptor 3 [K04219]
  SSTR5 (117098112): somatostatin receptor 5 [K04221]
  GHSR (117077138): growth hormone secretagogue receptor [K04284]
  PRKACA (117074523): cAMP-dependent protein kinase catalytic subunit alpha isoform X1 [K04345; EC 2.7.11.11]
  PRKACB (117092158): cAMP-dependent protein kinase catalytic subunit beta isoform X1 [K04345; EC 2.7.11.11]
  PRKACG (117098498): cAMP-dependent protein kinase catalytic subunit gamma [K04345; EC 2.7.11.11]
  GRB2 (117066678): growth factor receptor-bound protein 2 [K04364]
  RAF1 (117083269): RAF proto-oncogene serine/threonine-protein kinase isoform X1 [K04366; EC 2.7.11.1]
  117084479: LOW QUALITY PROTEIN: RAF proto-oncogene serine/threonine-protein kinase-like [K04366; EC 2.7.11.1]
  MAP2K1 (117070473): dual specificity mitogen-activated protein kinase kinase 1 [K04368; EC 2.7.12.2]
  MAP2K2 (117076490): dual specificity mitogen-activated protein kinase kinase 2 [K04369; EC 2.7.12.2]
  MAPK3 (117087606): mitogen-activated protein kinase 3 isoform X1 [K04371; EC 2.7.11.24]
  MAPK1 (117096627): mitogen-activated protein kinase 1 [K04371; EC 2.7.11.24]
  ATF4 (117096463): cyclic AMP-dependent transcription factor ATF-4 [K04374]
  FOS (117069314): proto-oncogene c-Fos [K04379]
  MAP3K1 (117065147): mitogen-activated protein kinase kinase kinase 1 isoform X1 [K04416; EC 2.7.11.25]
  MAP2K4 (117067678): dual specificity mitogen-activated protein kinase kinase 4 isoform X1 [K04430; EC 2.7.12.2]
  MAP2K3 (117089741): dual specificity mitogen-activated protein kinase kinase 3 isoform X1 [K04432; EC 2.7.12.2]
  MAP2K6 (117066601): dual specificity mitogen-activated protein kinase kinase 6 isoform X1 [K04433; EC 2.7.12.2]
  CRK (117067958): adapter molecule crk isoform X1 [K04438]
  CRKL (117096632): crk-like protein [K04438]
  MAPK9 (117065429): mitogen-activated protein kinase 9 isoform X1 [K04440; EC 2.7.11.24]
  MAPK8 (117082864): mitogen-activated protein kinase 8 isoform X1 [K04440; EC 2.7.11.24]
  MAPK10 (117085362): mitogen-activated protein kinase 10 isoform X1 [K04440; EC 2.7.11.24]
  MAPK13 (117087120): mitogen-activated protein kinase 13 isoform X1 [K04441; EC 2.7.11.24]
  MAPK14 (117087121): mitogen-activated protein kinase 14 isoform X1 [K04441; EC 2.7.11.24]
  MAPK12 (117096273): mitogen-activated protein kinase 12 isoform X1 [K04441; EC 2.7.11.24]
  MAPK11 (117096276): mitogen-activated protein kinase 11 [K04441; EC 2.7.11.24]
  JAK2 (117098543): tyrosine-protein kinase JAK2 isoform X1 [K04447; EC 2.7.10.2]
  ATF2 (117094833): cyclic AMP-dependent transcription factor ATF-2 isoform X1 [K04450]
  AKT1 (117071286): RAC-alpha serine/threonine-protein kinase [K04456; EC 2.7.11.1]
  AKT3 (117076331): RAC-gamma serine/threonine-protein kinase isoform X1 [K04456; EC 2.7.11.1]
  AKT2 (117091956): RAC-beta serine/threonine-protein kinase isoform X1 [K04456; EC 2.7.11.1]
  EP300 (117096425): histone acetyltransferase p300 isoform X1 [K04498; EC 2.3.1.48]
  CREBBP (117097726): CREB-binding protein isoform X1 [K04498; EC 2.3.1.48]
  GHRHR (117072606): growth hormone releasing hormone receptor [K04584]
  GNAI1 (117072581): guanine nucleotide-binding protein G(i) subunit alpha-1 [K04630]
  GNAI3 (117075132): guanine nucleotide-binding protein G(i) subunit alpha [K04630]
  GNAI2 (117081788): guanine nucleotide-binding protein G(i) subunit alpha-2 [K04630]
  117068997: neuroendocrine secretory protein 55 [K04632]
  117069000: guanine nucleotide-binding protein G(s) subunit alpha isoform X1 [K04632]
  GNAQ (117098435): guanine nucleotide-binding protein G(q) subunit alpha isoform X1 [K04634]
  GNA11 (117074394): guanine nucleotide-binding protein subunit alpha-11 [K04635]
  STAT3 (117066962): signal transducer and activator of transcription 3 isoform X1 [K04692]
  SOCS1 (117097650): suppressor of cytokine signaling 1 [K04694]
  SOCS2 (117089622): suppressor of cytokine signaling 2 [K04695]
  SOCS3 (117066771): suppressor of cytokine signaling 3 [K04696]
  117090701: voltage-dependent calcium channel L type alpha-1C [K04850]
  CACNA1D (117083004): voltage-dependent L-type calcium channel subunit alpha-1D isoform X1 [K04851]
  CACNA1F (117077518): LOW QUALITY PROTEIN: voltage-dependent L-type calcium channel subunit alpha-1F [K04853]
  CACNA1S (117076828): voltage-dependent L-type calcium channel subunit alpha-1S isoform X1 [K04857]
  ITPR1 (117083173): inositol 1,4,5-trisphosphate receptor type 1 isoform X1 [K04958]
  ITPR2 (117090367): inositol 1,4,5-trisphosphate receptor type 2 isoform X1 [K04959]
  ITPR3 (117087057): inositol 1,4,5-trisphosphate receptor type 3 [K04960]
  GHR (117065066): growth hormone receptor [K05080]
  SST (117084359): somatostatin [K05237]
  GHRL (117083247): appetite-regulating hormone isoform X1 [K05254]
  GHRH (117068281): somatoliberin [K05260]
  117067429: somatotropin isoform X1 [K05438]
  IGF1 (117089531): insulin-like growth factor I isoform X1 [K05459]
  PTK2 (117079459): focal adhesion kinase 1 isoform X1 [K05725; EC 2.7.10.2]
  BCAR1 (117088057): LOW QUALITY PROTEIN: breast cancer anti-estrogen resistance protein 1 [K05726]
  PLCB4 (117068469): 1-phosphatidylinositol 4,5-bisphosphate phosphodiesterase beta-4 isoform X1 [K05858; EC 3.1.4.11]
  PLCB1 (117068471): 1-phosphatidylinositol 4,5-bisphosphate phosphodiesterase beta-1 isoform X1 [K05858; EC 3.1.4.11]
  PLCB2 (117070870): 1-phosphatidylinositol 4,5-bisphosphate phosphodiesterase beta-2 isoform X1 [K05858; EC 3.1.4.11]
  PLCB3 (117080608): 1-phosphatidylinositol 4,5-bisphosphate phosphodiesterase beta-3 [K05858; EC 3.1.4.11]
  PLCG2 (117088112): 1-phosphatidylinositol 4,5-bisphosphate phosphodiesterase gamma-2 [K05859; EC 3.1.4.11]
  CREB1 (117094598): cyclic AMP-responsive element-binding protein 1 isoform X1 [K05870]
  SHC1 (117075160): SHC-transforming protein 1 isoform X1 [K06279]
  IRS2 (117063516): insulin receptor substrate 2 [K07187]
  MTOR (117093322): serine/threonine-protein kinase mTOR isoform X1 [K07203; EC 2.7.11.1]
  NRAS (117074634): GTPase NRas [K07828]
  ADCY1 (117073333): adenylate cyclase type 1 isoform X1 [K08041; EC 4.6.1.1]
  ADCY2 (117064735): adenylate cyclase type 2 isoform X1 [K08042; EC 4.6.1.1]
  ADCY3 (117062665): adenylate cyclase type 3 isoform X1 [K08043; EC 4.6.1.1]
  ADCY4 (117069900): adenylate cyclase type 4 isoform X1 [K08044; EC 4.6.1.1]
  ADCY5 (117083400): adenylate cyclase type 5 [K08045; EC 4.6.1.1]
  ADCY6 (117090196): adenylate cyclase type 6 [K08046; EC 4.6.1.1]
  ADCY7 (117087765): adenylate cyclase type 7 isoform X1 [K08047; EC 4.6.1.1]
  ADCY8 (117079299): LOW QUALITY PROTEIN: adenylate cyclase type 8 [K08048; EC 4.6.1.1]
  ADCY9 (117097725): adenylate cyclase type 9 isoform X1 [K08049; EC 4.6.1.1]
  JUNB (117076676): transcription factor jun-B [K09028]
  CREB5 (117072944): cyclic AMP-responsive element-binding protein 5 isoform X1 [K09047]
  CREB3L2 (117073578): cyclic AMP-responsive element-binding protein 3-like protein 2 [K09048]
  CREB3L3 (117075642): cyclic AMP-responsive element-binding protein 3-like protein 3 isoform X1 [K09048]
  CREB3L1 (117079895): cyclic AMP-responsive element-binding protein 3-like protein 1 [K09048]
  CREB3 (117099006): cyclic AMP-responsive element-binding protein 3 [K09048]
  ATF6B (117086987): cyclic AMP-dependent transcription factor ATF-6 beta isoform X1 [K09049]
  POU1F1 (117083653): POU domain transcription factor, class 1 [K09363]
  IGFBP3 (117073335): insulin-like growth factor-binding protein 3 isoform X1 [K10138]
  STAT1 (117094713): signal transducer and activator of transcription 1-alpha/beta [K11220]
  STAT5A (117066964): LOW QUALITY PROTEIN: signal transducer and activator of transcription 5A [K11223]
  117066965: signal transducer and activator of transcription 5B isoform X1 [K11224]
  ADCY10 (117075144): adenylate cyclase type 10 isoform X1 [K11265; EC 4.6.1.1]
  117087180: adenylate cyclase type 10-like [K11265; EC 4.6.1.1]
  IRS1 (117094439): LOW QUALITY PROTEIN: insulin receptor substrate 1 [K16172]
  IGFALS (117097839): insulin-like growth factor-binding protein complex acid labile subunit isoform X1 [K17256]
  IRS4 (117077563): LOW QUALITY PROTEIN: insulin receptor substrate 4 [K17446]
  SHC2 (117074894): SHC-transforming protein 2 isoform X1 [K17447]
  SHC3 (117098366): SHC-transforming protein 3 [K17448]
  SHC4 (117070688): SHC-transforming protein 4 [K17449]
  PRKCB (117087485): protein kinase C beta type isoform X1 [K19662; EC 2.7.11.13]
  PRKCG (117091710): protein kinase C gamma type isoform X1 [K19663; EC 2.7.11.13]
  MRAP2 (117097042): melanocortin-2 receptor accessory protein 2 [K25968]
